MapMan bin: Cell wall organisation > cellulose
Species: Cardamine hirsuta
Database: MapMan bin assignment (PLAZA 5.0)
Identifier: 21.1
Parent bin: Cell wall organisation
Child terms with annotated genes: Cell wall organisation > cellulose > cellulose synthase complex (CSC) (31); Cell wall organisation > cellulose > cellulose-hemicellulose network assembly (16); Cell wall organisation > cellulose > cellulose modification (9)

Cell wall organisation > cellulose > cellulose synthase complex (CSC) (31):
CARHR184340 CARHR255780 CARHR085440 CARHR167380 CARHR072460 CARHR136860 CARHR035810 CARHR179260 CARHR046070 CARHR225630 CARHR259060 CARHR115870 CARHR149620 CARHR167370 CARHR247360 CARHR203480 CARHR027090 CARHR036510 CARHR113260 CARHR278730 CARHR231680 CARHR167620 CARHR070980 CARHR159600 CARHR208090
CARHR057380 CARHR035480 CARHR017330 CARHR240330 CARHR206170 CARHR195790

Cell wall organisation > cellulose > cellulose-hemicellulose network assembly (16):
- CARHR096370
- CARHR092200
- CARHR197690
- CARHR092130
- CARHR234760
- CARHR182330
- CARHR197700
- CARHR290750
- CARHR009760
- CARHR082850
- CARHR005390
- CARHR274600
- CARHR274630
- CARHR136570
- CARHR153200
- CARHR076180

Cell wall organisation > cellulose > cellulose modification (9):
CARHR046540 CARHR063970 CARHR023230 CARHR023670 CARHR038920 CARHR064650 CARHR250500 CARHR255560 CARHR002100
